EMBL GEMs Corynebacterium urinapleomorphum Marseille P2799: Citric Acid Cycle
Organism: Corynebacterium urinapleomorphum Marseille P2799
9 reactions and 9 genes.
The model file names no subsystems; reactions are grouped by the subsystem or pathway that their identifiers have in BiGG, VMH, KEGG or MetaCyc, so a group may be only a fragment of its pathway.

1. Oxoglutarate dehydrogenase (dihydrolipoamide S-succinyltransferase) (AKGDb), EC 2.3.1.61
   CoA + S Succinyldihydrolipoamide => Succinyl-CoA + Dihydrolipoamide  (cytosol)
   Genes: WP_087117774.1

2. Fumarase (FUM), EC 4.2.1.2
   Fumarate + H2O <=> L-Malate  (cytosol)
   Genes: WP_087116425.1

3. Malate dehydrogenase (MDH), EC 1.1.1.37
   L-Malate + NAD+ <=> H+ + NADH + Oxaloacetate  (cytosol)
   Genes: WP_087117128.1 or WP_087117661.1

4. Citrate synthase (CS), EC 2.3.3.3
   Acetyl-CoA + H2O + Oxaloacetate => Citrate + CoA + H+  (cytosol)
   Genes: WP_087116212.1

5. Aconitase (ACONT), EC 4.2.1.3
   Citrate <=> Isocitrate  (cytosol)
   Genes: WP_087117943.1

6. Isocitrate dehydrogenase (NADP) (ICDHyr), EC 1.1.1.42
   Isocitrate + NADP+ <=> 2-Oxoglutarate + CO2 + NADPH  (cytosol)
   Genes: WP_087117233.1

7. 2 oxoglutarate decarboxylase (OXGDC), EC 4.1.1.71
   2-Oxoglutarate + H+ => CO2 + Succinic semialdehyde  (cytosol)
   Genes: WP_087116534.1

8. Malate dehydrogenase (ubiquinone 8 as acceptor) (MDH2)
   L-Malate + Ubiquinone-8 => Oxaloacetate + Ubiquinol-8  (cytosol)
   Genes: WP_087118136.1

9. Malate dehydrogenase (menaquinone 8 as acceptor) (MDH3)
   L-Malate + Menaquinone 8 => Menaquinol 8 + Oxaloacetate  (cytosol)
   Genes: WP_087118136.1

Genes: WP_087117943.1, WP_087117774.1, WP_087116212.1, WP_087116425.1, WP_087117233.1, WP_087117128.1, WP_087117661.1, WP_087118136.1, WP_087116534.1